Organism: Winogradskyella eximia. Proteins placed by automatic annotation (unreviewed entries).

Sub-pathway: L-leucine from 3-methyl-2-oxobutanoate
Step 2 of 4: 3-isopropylmalate dehydratase (EC 4.2.1.33). Genes: leuD (DFQ10_101647, A0A3D9HBL6), leuC (DFQ10_101646, A0A3D9HBL7)
  (2R,3S)-3-isopropylmalate = (2S)-2-isopropylmalate [RHEA:32287]
Step 3 of 4: 3-isopropylmalate dehydrogenase (EC 1.1.1.85). Genes: leuB (DFQ10_101648, A0A3D9HCB5)
  (2R,3S)-3-isopropylmalate + NAD(+) = 4-methyl-2-oxopentanoate + CO2 + NADH [RHEA:32271]
Step 4 of 4: branched-chain-amino-acid transaminase (EC 2.6.1.42). Genes: DFQ10_106168 (A0A3D9H188)
  L-isoleucine + 2-oxoglutarate = (S)-3-methyl-2-oxopentanoate + L-glutamate [RHEA:24801]
  L-valine + 2-oxoglutarate = 3-methyl-2-oxobutanoate + L-glutamate [RHEA:24813]
  L-leucine + 2-oxoglutarate = 4-methyl-2-oxopentanoate + L-glutamate [RHEA:18321]

Pathway: L-leucine biosynthesis (amino-acid biosynthesis) in Winogradskyella eximia.
